Organism: Thermus thermophilus HB8, genome GCF_000091545.1 (Deinococcota); 11 of 16 orthologous groups of one pathway present.

- GltA, Citrate synthase (COG0372; EC 2.3.3.16): TTH_RS06795 (WP_011228614.1, 377 aa)
  oxaloacetate + acetyl-CoA + H2O = citrate + CoA + H(+)
- AcnA, Aconitase A (COG1048; EC 4.2.1.3): TTH_RS03775 (WP_011228149.1, 902 aa)
  citrate = D-threo-isocitrate
- LeuB, Isocitrate dehydrogenase (COG0473; EC 1.1.1.42): TTH_RS06250 (WP_011228534.1, 345 aa), TTH_RS06980 (WP_011173431.1, 334 aa), TTH_RS07770 (WP_011228743.1, 496 aa)
  D-threo-isocitrate + NADP(+) = 2-oxoglutarate + CO2 + NADPH
- SucA, 2-oxoglutarate dehydrogenase complex, dehydrogenase (E1) component (COG0567; EC 1.2.4.2): TTH_RS01525 (WP_011227836.1, 896 aa)
  N(6)-[(R)-lipoyl]-L-lysyl-[protein] + 2-oxoglutarate + H(+) = N(6)-[(R)-S(8)-succinyldihydrolipoyl]-L-lysyl-[protein] + CO2
- SucD, Succinyl-CoA synthetase, alpha subunit (COG0074; EC 6.2.1.5): TTH_RS02800 (WP_011228009.1, 288 aa)
  succinate + ATP + CoA = succinyl-CoA + ADP + phosphate
- SucC, Succinyl-CoA synthetase, beta subunit (COG0045; EC 6.2.1.5): TTH_RS02805 (WP_011228010.1, 391 aa)
  succinate + ATP + CoA = succinyl-CoA + ADP + phosphate
- SdhA, Succinate dehydrogenase, flavoprotein subunit (COG1053; EC 1.3.5.1): TTH_RS07360 (WP_011228694.1, 577 aa)
  a quinone + succinate = fumarate + a quinol
- SdhB/FrdB, Succinate dehydrogenase, Fe-S protein subunit (COG0479; EC 1.3.5.1): TTH_RS07355 (WP_011228693.1, 232 aa)
  a quinone + succinate = fumarate + a quinol
- FumC, Fumarase hydratase, class II (COG0114; EC 4.2.1.2): TTH_RS02910 (WP_011172644.1, 466 aa)
  (S)-malate = fumarate + H2O
- Mdh, Malate dehydrogenase (COG0039; EC 1.1.1.37): TTH_RS02795 (WP_011172623.1, 327 aa), TTH_RS05660 (WP_011228449.1, 310 aa)
  (S)-malate + NAD(+) = oxaloacetate + NADH + H(+)
- AllD, Malate dehydrogenase (COG2055; EC 1.1.1.37): TTH_RS10380 (WP_011229212.1, 344 aa)
  (S)-malate + NAD(+) = oxaloacetate + NADH + H(+)
Not found in this genome: AcnB (COG1049), Icd (COG0538), IcdM (COG2838), TtdA (COG1951), FumA (COG1838)

Pathway or system: TCA cycle.
